Pathway: Protein processing in endoplasmic reticulum - Bacillus cabrialesii
KEGG pathway bcab04141
Organism: Bacillus cabrialesii (Prokaryotes > Bacteria > Bacilli > Bacillus)
Derived from the reference map by orthology, which does not show that the pathway is active here.
Class: Genetic Information Processing > Folding, sorting and degradation

[Genes]
- htpG (EFK13_20450): molecular chaperone HtpG [K04079]
- EFK13_03260: Hsp20/alpha crystallin family protein [K13993]
